Protein biosynthesis > ribosome biogenesis > large ribosomal subunit (LSU) > LSU proteome > component RPP1
Brassica oleracea, MapMan bin assignment (PLAZA 5.0)

Identifier: 17.1.2.1.46
Parent bin: Protein biosynthesis > ribosome biogenesis > large ribosomal subunit (LSU) > LSU proteome

Genes assigned to this bin (6):
BolC3t16140H, BolC9t53631H, BolC3t12575H, BolC8t52862H, BolC9t53040H, BolC5t28866H
